A KEGG organism pathway
Organism: Citrobacter telavivensis (Prokaryotes > Bacteria > Enterobacteria > Citrobacter)
Genes are placed on KEGG's reference pathway by orthology. The organism may not use every step.

## Reaction sequence 1 (genes listed for only part of it)
1) D-Glucose 1-phosphate => dTDP-glucose. dTTP + D-Glucose 1-phosphate <=> Diphosphate + dTDP-glucose (R02328, EC 2.7.7.24). Catalysed by glucose-1-phosphate thymidylyltransferase: rfbA (GBC03_04795).
2) dTDP-glucose => dTDP-4-oxo-6-deoxy-D-glucose. dTDP-glucose <=> dTDP-4-oxo-6-deoxy-D-glucose + H2O (R06513, EC 4.2.1.46). Catalysed by dTDP-glucose 4,6-dehydratase: rffG (GBC03_04790).
3) dTDP-4-oxo-6-deoxy-D-glucose => dTDP-4-dehydro-beta-L-rhamnose. Reaction R06514. No gene is listed for this step.
4) dTDP-4-dehydro-beta-L-rhamnose => dTDP-L-rhamnose. Reaction R02777. No gene is listed for this step.

The pathway described above: Polyketide sugar unit biosynthesis - Citrobacter telavivensis
KEGG pathway ctel00523
Class: Metabolism > Metabolism of terpenoids and polyketides
